# Peptidoglycan biosynthesis - Achromobacter seleniivolatilans
KEGG pathway asel00550
Organism: Achromobacter seleniivolatilans (Prokaryotes > Bacteria > Betaproteobacteria > Achromobacter)
The steps and any description are KEGG's general ones. This genome's genes are matched to them by orthology.
Class: Metabolism > Glycan biosynthesis and metabolism

Peptidoglycan is a macromolecule made of long aminosugar strands cross-linked by short peptides. It forms the cell wall in bacteria surrounding the cytoplasmic membrane. The glycan strands are typically comprised of repeating N-acetylglucosamine (GlcNAc) and N-acetylmuramic acid (MurNAc) disaccharides. Each MurNAc is linked to a peptide of three to five amino acid residues. Disaccharide subunits are first assembled on the cytoplasmic side of the bacterial membrane on a polyisoprenoid anchor (lipid I and II). Polymerization of disaccharide subunits by transglycosylases and cross-linking of glycan strands by transpeptidases occur on the other side of the membrane. Bacterial cell wall biosynthesis inhibitors form a major class of antibiotics.

Reactions
- UDP-N-acetyl-alpha-D-glucosamine => UDP-N-acetyl-3-(1-carboxyvinyl)-D-glucosamine. Phosphoenolpyruvate + UDP-N-acetyl-alpha-D-glucosamine <=> UDP-N-acetyl-3-(1-carboxyvinyl)-D-glucosamine + Orthophosphate (R00660, EC 2.5.1.7). Catalysed by UDP-N-acetylglucosamine 1-carboxyvinyltransferase: RAS12_03905, murA (RAS12_20780).
- UDP-N-acetyl-3-(1-carboxyvinyl)-D-glucosamine => UDP-N-acetylmuramate. UDP-N-acetylmuramate + NAD+ <=> UDP-N-acetyl-3-(1-carboxyvinyl)-D-glucosamine + NADH + H+ (R03191, EC 1.3.1.98). Catalysed by UDP-N-acetylmuramate dehydrogenase: murB (RAS12_16735).
- UDP-N-acetylmuramate => UDP-N-acetylmuramoyl-L-alanine. ATP + UDP-N-acetylmuramate + L-Alanine <=> ADP + Orthophosphate + UDP-N-acetylmuramoyl-L-alanine (R03193, EC 6.3.2.8). Catalysed by UDP-N-acetylmuramate--alanine ligase: murC (RAS12_18070).
- UDP-N-acetylmuramoyl-L-alanine => UDP-N-acetylmuramoyl-L-alanyl-D-glutamate. ATP + UDP-N-acetylmuramoyl-L-alanine + D-Glutamate <=> ADP + Orthophosphate + UDP-N-acetylmuramoyl-L-alanyl-D-glutamate (R02783, EC 6.3.2.9). Catalysed by UDP-N-acetylmuramoylalanine--D-glutamate ligase: murD (RAS12_18085).
- UDPMurNAc(oyl-L-Ala-D-gamma-Glu-L-Lys-D-Ala-D-Ala) + di-trans,poly-cis-Undecaprenyl phosphate => MurAc(oyl-L-Ala-D-gamma-Glu-L-Lys-D-Ala-D-Ala)-diphospho-undecaprenol. UDPMurNAc(oyl-L-Ala-D-gamma-Glu-L-Lys-D-Ala-D-Ala) + di-trans,poly-cis-Undecaprenyl phosphate <=> UMP + MurAc(oyl-L-Ala-D-gamma-Glu-L-Lys-D-Ala-D-Ala)-diphospho-undecaprenol (R05629, EC 2.7.8.13). Catalysed by phospho-N-acetylmuramoyl-pentapeptide-transferase: mraY (RAS12_18090).
- MurAc(oyl-L-Ala-D-gamma-Glu-L-Lys-D-Ala-D-Ala)-diphospho-undecaprenol => Undecaprenyl-diphospho-N-acetylmuramoyl-(N-acetylglucosamine)-L-alanyl-gamma-D-glutamyl-L-lysyl-D-alanyl-D-alanine. MurAc(oyl-L-Ala-D-gamma-Glu-L-Lys-D-Ala-D-Ala)-diphospho-undecaprenol + UDP-N-acetyl-alpha-D-glucosamine <=> Undecaprenyl-diphospho-N-acetylmuramoyl-(N-acetylglucosamine)-L-alanyl-gamma-D-glutamyl-L-lysyl-D-alanyl-D-alanine + UDP (R05662, EC 2.4.1.227). Catalysed by UDP-N-acetylglucosamine--N-acetylmuramyl-(pentapeptide) pyrophosphoryl-undecaprenol N-acetylglucosamine transferase: murG (RAS12_18075).
- UDP-N-acetylmuramoyl-L-alanyl-D-glutamate => UDP-N-acetylmuramoyl-L-alanyl-gamma-D-glutamyl-meso-2,6-diaminopimelate. ATP + UDP-N-acetylmuramoyl-L-alanyl-D-glutamate + meso-2,6-Diaminoheptanedioate <=> ADP + Orthophosphate + UDP-N-acetylmuramoyl-L-alanyl-gamma-D-glutamyl-meso-2,6-diaminopimelate (R02788, EC 6.3.2.13). Catalysed by MurE/MurF fusion protein: murF (RAS12_18095).
- UDP-N-acetylmuramoyl-L-alanyl-gamma-D-glutamyl-meso-2,6-diaminopimelate + D-Alanyl-D-alanine => UDP-N-acetylmuramoyl-L-alanyl-D-glutamyl-6-carboxy-L-lysyl-D-alanyl-D-alanine. ATP + UDP-N-acetylmuramoyl-L-alanyl-gamma-D-glutamyl-meso-2,6-diaminopimelate + D-Alanyl-D-alanine <=> ADP + Orthophosphate + UDP-N-acetylmuramoyl-L-alanyl-D-glutamyl-6-carboxy-L-lysyl-D-alanyl-D-alanine (R04617, EC 6.3.2.10). Catalysed by MurE/MurF fusion protein: murF.
- UDP-N-acetylmuramoyl-L-alanyl-D-glutamyl-6-carboxy-L-lysyl-D-alanyl-D-alanine + di-trans,poly-cis-Undecaprenyl phosphate => Undecaprenyl-diphospho-N-acetylmuramoyl-L-alanyl-D-glutamyl-meso-2,6-diaminopimeloyl-D-alanyl-D-alanine. UDP-N-acetylmuramoyl-L-alanyl-D-glutamyl-6-carboxy-L-lysyl-D-alanyl-D-alanine + di-trans,poly-cis-Undecaprenyl phosphate <=> UMP + Undecaprenyl-diphospho-N-acetylmuramoyl-L-alanyl-D-glutamyl-meso-2,6-diaminopimeloyl-D-alanyl-D-alanine (R05630, EC 2.7.8.13). Catalysed by phospho-N-acetylmuramoyl-pentapeptide-transferase: mraY.
- Undecaprenyl-diphospho-N-acetylmuramoyl-L-alanyl-D-glutamyl-meso-2,6-diaminopimeloyl-D-alanyl-D-alanine => Undecaprenyl-diphospho-N-acetylmuramoyl-(N-acetylglucosamine)-L-alanyl-D-glutamyl-meso-2,6-diaminopimeloyl-D-alanyl-D-alanine. Undecaprenyl-diphospho-N-acetylmuramoyl-L-alanyl-D-glutamyl-meso-2,6-diaminopimeloyl-D-alanyl-D-alanine + UDP-N-acetyl-alpha-D-glucosamine <=> Undecaprenyl-diphospho-N-acetylmuramoyl-(N-acetylglucosamine)-L-alanyl-D-glutamyl-meso-2,6-diaminopimeloyl-D-alanyl-D-alanine + UDP (R05032, EC 2.4.1.227). Catalysed by UDP-N-acetylglucosamine--N-acetylmuramyl-(pentapeptide) pyrophosphoryl-undecaprenol N-acetylglucosamine transferase: murG.
- UDP-N-acetyl-3-(1-carboxyvinyl)-D-glucosamine => UDP-N-acetylmuramate. UDP-N-acetylmuramate + NADP+ <=> UDP-N-acetyl-3-(1-carboxyvinyl)-D-glucosamine + NADPH + H+ (R03192, EC 1.3.1.98). Catalysed by UDP-N-acetylmuramate dehydrogenase: murB.
- D-Alanine <=> D-Alanyl-D-alanine. ATP + 2 D-Alanine <=> ADP + Orthophosphate + D-Alanyl-D-alanine (R01150, EC 6.3.2.4). Catalysed by D-alanine-D-alanine ligase: RAS12_18065.
- trans,trans-Farnesyl diphosphate => di-trans,poly-cis-Undecaprenyl diphosphate. trans,trans-Farnesyl diphosphate + 8 Isopentenyl diphosphate <=> di-trans,poly-cis-Undecaprenyl diphosphate + 8 Diphosphate (R06447, EC 2.5.1.31). Catalysed by undecaprenyl diphosphate synthase: uppS (RAS12_09385).
- di-trans,poly-cis-Undecaprenyl diphosphate => di-trans,poly-cis-Undecaprenyl phosphate. di-trans,poly-cis-Undecaprenyl diphosphate + H2O <=> di-trans,poly-cis-Undecaprenyl phosphate + Orthophosphate (R05627, EC 3.6.1.27). Catalysed by undecaprenyl-diphosphatase: RAS12_00950; undecaprenyl-diphosphatase: RAS12_28285.

Other genes on the map
- mtgA (RAS12_19025): monofunctional biosynthetic peptidoglycan transglycosylase [K03814; EC 2.4.99.28]
- RAS12_11180: PBP1A family penicillin-binding protein [K05366; EC 2.4.99.28, 3.4.16.4]
- RAS12_22340: PBP1A family penicillin-binding protein [K05366; EC 2.4.99.28, 3.4.16.4]
- pbpC (RAS12_02790): penicillin-binding protein 1C [K05367; EC 2.4.99.28]
- ftsW (RAS12_18080): putative lipid II flippase FtsW [K03588; EC 2.4.99.28]
- rodA (RAS12_23215): rod shape-determining protein RodA [K05837; EC 2.4.99.28]
- mrdA (RAS12_23210): penicillin-binding protein 2 [K05515; EC 3.4.16.4]
- RAS12_18100: penicillin-binding protein 2 [K03587; EC 3.4.16.4]
- RAS12_22655: D-alanyl-D-alanine carboxypeptidase family protein [K07258; EC 3.4.16.4]
- RAS12_29960: D-alanyl-D-alanine carboxypeptidase family protein [K07258; EC 3.4.16.4]
- dacB (RAS12_28695): D-alanyl-D-alanine carboxypeptidase/D-alanyl-D-alanine-endopeptidase [K07259; EC 3.4.16.4, 3.4.21.-]
